L-leucine biosynthesis in Candidatus Methanodesulfokora washburnensis

Class: Amino-acid biosynthesis. Proteins placed by automatic annotation (unreviewed entries).

Sub-pathway: L-leucine from 3-methyl-2-oxobutanoate
Step 2 of 4: 3-isopropylmalate dehydratase (EC 4.2.1.33). Genes: leuC (D6D85_12580, A0A3R9PCP5), leuD (D6D85_00155, A0A3R9PP25), leuC (D6D85_00150, A0A3R9RB50), leuD (D6D85_12585, A0A429GFQ8)
  (2R,3S)-3-isopropylmalate = (2S)-2-isopropylmalate [RHEA:32287]
